Aromatic amino acid biosynthesis in Acidiphilium multivorum AIU301

Genome GCF_000202835.1 (Alphaproteobacteria); 17 of 23 orthologous groups present.

- AroG2, 3-deoxy-D-arabino-heptulosonate 7-phosphate (DAHP) synthase (COG3200; EC 2.5.1.54): ACMV_RS11080 (WP_007421973.1, 468 aa)
- AroB, 3-dehydroquinate synthetase (COG0337; EC 4.2.3.4): ACMV_RS07500 (WP_013640027.1, 552 aa)
- AroQ, 3-dehydroquinate dehydratase (COG0757; EC 4.2.1.10): ACMV_RS13440 (WP_013640789.1, 149 aa)
- AroE, Shikimate 5-dehydrogenase (COG0169; EC 1.1.1.25): ACMV_RS15365 (WP_013641006.1, 276 aa)
- AroK, Shikimate kinase (COG0703; EC 2.7.1.71): ACMV_RS07500 (WP_013640027.1, 552 aa)
- AroA, 5-enolpyruvylshikimate-3-phosphate synthase (COG0128; EC 2.5.1.19): ACMV_RS00155 (WP_013639133.1, 445 aa)
- AroC, Chorismate synthase (COG0082; EC 4.2.3.5): ACMV_RS06765 (WP_007422034.1, 369 aa)
- PheA, Chorismate mutase (COG1605; EC 5.4.99.5): ACMV_RS02620 (WP_011941525.1, 295 aa)
- PheA2, Prephenate dehydratase (COG0077; EC 4.2.1.51): ACMV_RS06070 (WP_007423154.1, 287 aa)
- TyrA, Prephenate dehydrogenase (COG0287; EC 1.3.1.12): ACMV_RS02630 (WP_013639467.1, 295 aa), ACMV_RS04060 (WP_007423591.1, 279 aa)
- TrpE, Anthranilate/para-aminobenzoate synthases component I (COG0147): ACMV_RS06315 (WP_013639893.1, 504 aa)
- PabA, Anthranilate/para-aminobenzoate synthase component II (glutamine amidotransferase) (COG0512): ACMV_RS06310 (WP_013639892.1, 544 aa)
- TrpD, Anthranilate phosphoribosyltransferase glycosyltransferase domain (COG0547; EC 2.4.2.18): ACMV_RS06310 (WP_013639892.1, 544 aa)
- TrpF, Phosphoribosylanthranilate isomerase (COG0135; EC 5.3.1.24): ACMV_RS08830 (WP_013640172.1, 205 aa)
- TrpC, Indole-3-glycerol phosphate synthase (COG0134; EC 4.1.1.48): ACMV_RS06305 (WP_007423145.1, 270 aa)
- TrpA, Tryptophan synthase alpha chain (COG0159; EC 4.2.1.20): ACMV_RS06810 (WP_011942165.1, 276 aa)
- TrpB, Tryptophan synthase beta chain (COG0133; EC 4.2.1.20): ACMV_RS06805 (WP_007423023.1, 404 aa)
Not found in this genome: AroGA (COG2876), AroG1 (COG0722), AroD (COG0710), AroK2 (COG1685), AroH (COG4401), TrpB2 (COG1350)
